# Phytohormone action > brassinosteroid > biosynthesis > 6-deoxocastasterone 6-oxidase (BR6OX)

Organism: Cenchrus purpureus
Source: MapMan bin assignment (PLAZA 5.0)

Genes assigned to this bin (2):
- GWHGAORA018803
- GWHGAORA051815

Identifier: 11.3.1.5
Parent bin: Phytohormone action > brassinosteroid > biosynthesis
